Lipoprotein biosynthesis (diacylglyceryl transfer) in Hathewaya histolytica

Class: Protein modification. Proteins placed by automatic annotation (unreviewed entries).

Member: phosphatidylglycerol--prolipoprotein diacylglyceryl transferase (EC 2.5.1.145). Genes: lgt (NCTC503_02333, A0A4U9RZ54)
  L-cysteinyl-[prolipoprotein] + a 1,2-diacyl-sn-glycero-3-phospho-(1'-sn-glycerol) = an S-1,2-diacyl-sn-glyceryl-L-cysteinyl-[prolipoprotein] + sn-glycerol 1-phosphate + H(+) [RHEA:56712]
